Chorismate biosynthesis in Legionella pneumophila subsp. pneumophila str. Philadelphia 1

Class: Metabolic intermediate biosynthesis. Proteins placed by automatic annotation (unreviewed entries).

Sub-pathway: chorismate from D-erythrose 4-phosphate and phosphoenolpyruvate
Step 1 of 7: 3-deoxy-7-phosphoheptulonate synthase (EC 2.5.1.54). Genes: aroF (lpg2530, Q5ZSI7)
  D-erythrose 4-phosphate + phosphoenolpyruvate + H2O = 7-phospho-2-dehydro-3-deoxy-D-arabino-heptonate + phosphate [RHEA:14717]
